Organism: Cyanoderma ruficeps. Proteins placed by automatic annotation (unreviewed entries).

Sub-pathway: S-adenosylmethioninamine from S-adenosyl-L-methionine
Step 1 of 1: adenosylmethionine decarboxylase (EC 4.1.1.50). Genes: ENSCRFG00000008055.1 (A0A8C3QRM0)
  S-adenosyl-L-methionine + H(+) = S-adenosyl 3-(methylsulfanyl)propylamine + CO2 [RHEA:15981]

Pathway: S-adenosylmethioninamine biosynthesis (amine and polyamine biosynthesis) in Cyanoderma ruficeps.
